RNA degradation - Fibrobacter succinogenes
KEGG pathway fsc03018
Organism: Fibrobacter succinogenes (Prokaryotes > Bacteria > Fibrobacterota > Fibrobacter)
Genes are placed on KEGG's reference pathway by orthology. The organism may not use every step.
Class: Genetic Information Processing > Folding, sorting and degradation

The correct processing, quality control and turnover of cellular RNA molecules are critical to many aspects in the expression of genetic information. In eukaryotes, two major pathways of mRNA decay exist and both pathways are initiated by poly(A) shortening of the mRNA. In the 5' to 3' pathway, this is followed by decapping which then permits the 5' to 3' exonucleolytic degradation of transcripts. In the 3' to 5' pathway, the exosome, a large multisubunit complex, plays a key role. The exosome exists in archaeal cells, too. In bacteria, endoribonuclease E, a key enzyme involved in RNA decay and processing, organizes a protein complex called degradosome. RNase E or R interacts with the phosphate-dependent exoribonuclease polynucleotide phosphorylase, DEAD-box helicases, and additional factors in the RNA-degrading complex.

[Genes]
* dnaK (FSU_0185): chaperone protein DnaK [K04043]
* FSU_0421: conserved domain protein [K00970; EC 2.7.7.19]
* groEL (FSU_0456): chaperonin, 60 kDa [K04077; EC 5.6.1.7]
* FSU_0887: putative ATP-dependent RNA helicase DeaD [K05592; EC 5.6.2.7]
* recQ (FSU_1079): ATP-dependent DNA helicase RecQ [K03654; EC 5.6.2.4]
* FSU_1321: ATP-dependent DNA helicase, RecQ family/UvrD/REP helicase domain protein [K03654; EC 5.6.2.4]
* FSU_1567: exoribonuclease, VacB/RNase II family [K12573; EC 3.1.13.1]
* eno (FSU_1724): phosphopyruvate hydratase [K01689; EC 4.2.1.11]
* FSU_1790: putative phosphofructokinase, alpha subunit [K00850; EC 2.7.1.11]
* FSU_2334: putative chaperone protein DnaK [K04043]
* deaD (FSU_2451): ATP-dependent RNA helicase DeaD [K05592; EC 5.6.2.7]
* pnp (FSU_2945): polyribonucleotide nucleotidyltransferase [K00962; EC 2.7.7.8]
* rho (FSU_2991): transcription termination factor Rho [K03628]
